Organism: Xanthomonas hyacinthi. Proteins placed by automatic annotation (unreviewed entries).

Sub-pathway: S-adenosylmethioninamine from S-adenosyl-L-methionine
Step 1 of 1: adenosylmethionine decarboxylase (EC 4.1.1.50). Genes: speD (XhyaCFBP1156_09200, A0A2S7EXU6)
  S-adenosyl-L-methionine + H(+) = S-adenosyl 3-(methylsulfanyl)propylamine + CO2 [RHEA:15981]

Pathway: S-adenosylmethioninamine biosynthesis (amine and polyamine biosynthesis) in Xanthomonas hyacinthi.
